MapMan bin: Cell cycle organisation > mitosis and meiosis > sister chromatid separation > cohesin establishment > cohesin cofactor (PDS5)
Species: Lolium perenne
Database: MapMan bin assignment (PLAZA 5.0)
Identifier: 13.3.4.3.2
Parent bin: Cell cycle organisation > mitosis and meiosis > sister chromatid separation > cohesin establishment

Genes assigned to this bin (4):
- V3.Lp_chr2_0G17648
- V3.Lp_chr3_0G20514
- V3.Lp_chr6_0G11796
- V3.Lp_chr7_0.1G2956
